Organism: Carpinus fangiana
Source: MapMan bin assignment (PLAZA 5.0)

Genes assigned to this bin (3):
- Cfa013502
- Cfa013801
- Cfa023480

MapMan bin: Cell wall organisation > lignin > monolignol biosynthesis > Cyt-P450 hydroxylase electron supply > NADPH:cytochrome P450 reductase (CPR)
Identifier: 21.6.1.10.1
Parent bin: Cell wall organisation > lignin > monolignol biosynthesis > Cyt-P450 hydroxylase electron supply
